A KEGG organism pathway
Organism: Aspergillus fumigatus (Eukaryotes > Fungi > Ascomycetes > Eurotiomycetes)
Derived from the reference map by orthology, which does not show that the pathway is active here.

[Reactions]
* O-1-Alk-1-enyl-2-acyl-sn-glycero-3-phosphoethanolamine => 1-(1-Alkenyl)-sn-glycero-3-phosphoethanolamine. O-1-Alk-1-enyl-2-acyl-sn-glycero-3-phosphoethanolamine + H2O <=> 1-(1-Alkenyl)-sn-glycero-3-phosphoethanolamine + Carboxylate (R07379, EC 3.1.1.4). Catalysed by TAG lipase / steryl ester hydrolase / phospholipase A2 / LPA acyltransferase: AFUA_4G08440; cytosolic phospholipase A2: AFUA_2G11970.
* O-1-Alk-1-enyl-2-acyl-sn-glycero-3-phosphoethanolamine => 1-Alkenyl-2-acylglycerol. O-1-Alk-1-enyl-2-acyl-sn-glycero-3-phosphoethanolamine + H2O <=> 1-Alkenyl-2-acylglycerol + Ethanolamine phosphate (R07381, EC 3.1.4.3). Catalysed by phospholipase C: AFUA_3G01530.
* O-1-Alk-1-enyl-2-acyl-sn-glycero-3-phosphoethanolamine <=> 1-Alkenyl-2-acylglycerol. O-1-Alk-1-enyl-2-acyl-sn-glycero-3-phosphoethanolamine + CMP <=> 1-Alkenyl-2-acylglycerol + CDP-ethanolamine (R07384, EC 2.7.8.1). Catalysed by ethanolaminephosphotransferase: AFUA_3G06650, AFUA_8G04940.
* O-1-Alk-1-enyl-2-acyl-sn-glycero-3-phosphoethanolamine => 2-Acyl-1-(1-alkenyl)-sn-glycero-3-phosphate. O-1-Alk-1-enyl-2-acyl-sn-glycero-3-phosphoethanolamine + H2O <=> 2-Acyl-1-(1-alkenyl)-sn-glycero-3-phosphate + Ethanolamine (R07385, EC 3.1.4.4). Catalysed by phospholipase D1/2: AFUA_2G16520, AFUA_3G05630, AFUA_7G05580.
* 2-Acetyl-1-alkyl-sn-glycero-3-phosphocholine => 1-Organyl-2-lyso-sn-glycero-3-phosphocholine. 2-Acetyl-1-alkyl-sn-glycero-3-phosphocholine + H2O <=> 1-Organyl-2-lyso-sn-glycero-3-phosphocholine + Acetate (R04452, EC 3.1.1.47). Catalysed by platelet-activating factor acetylhydrolase IB subunit alpha: AFUA_6G12970.
* 1-Organyl-2-lyso-sn-glycero-3-phosphocholine => 2-Acetyl-1-alkyl-sn-glycero-3-phosphocholine. Acetyl-CoA + 1-Organyl-2-lyso-sn-glycero-3-phosphocholine <=> CoA + 2-Acetyl-1-alkyl-sn-glycero-3-phosphocholine (R03437, EC 2.3.1.67). Catalysed by lysophospholipid acyltransferase: AFUA_6G04860.
* 1-Radyl-2-acyl-sn-glycero-3-phosphocholine => 1-Organyl-2-lyso-sn-glycero-3-phosphocholine. 1-Radyl-2-acyl-sn-glycero-3-phosphocholine + H2O <=> 1-Organyl-2-lyso-sn-glycero-3-phosphocholine + Carboxylate (R07387, EC 3.1.1.4). Catalysed by TAG lipase / steryl ester hydrolase / phospholipase A2 / LPA acyltransferase: AFUA_4G08440; cytosolic phospholipase A2: AFUA_2G11970.
* 1-Alkyl-2-acylglycerol => 1-Alkyl-2-acylglycerophosphoethanolamine. CDP-ethanolamine + 1-Alkyl-2-acylglycerol <=> CMP + 1-Alkyl-2-acylglycerophosphoethanolamine (R06364, EC 2.7.8.1). Catalysed by ethanolaminephosphotransferase: AFUA_3G06650, AFUA_8G04940.
* O-Alkylglycerone phosphate => 1-Alkyl-sn-glycero-3-phosphate. 1-Alkyl-sn-glycero-3-phosphate + NADP+ <=> O-Alkylglycerone phosphate + NADPH + H+ (R04360, EC 1.1.1.101). Catalysed by 1-acylglycerone phosphate reductase: AFUA_4G04530.

[Other genes on the map]
* AFUA_1G17590: phosphoesterase superfamily protein [K28319; EC 3.1.1.124]
* AFUA_7G04910: phosphatidylglycerol specific phospholipase C [K28319; EC 3.1.1.124]

Name of this pathway: Ether lipid metabolism - Aspergillus fumigatus
KEGG pathway afm00565
Class: Metabolism > Lipid metabolism
